MapMan bin: Carbohydrate metabolism > nucleotide sugar biosynthesis > UDP-D-galacturonic acid biosynthesis > salvage biosynthesis > galacturonokinase
Species: Digitaria exilis
Database: MapMan bin assignment (PLAZA 5.0)
Identifier: 3.13.4.2.1
Parent bin: Carbohydrate metabolism > nucleotide sugar biosynthesis > UDP-D-galacturonic acid biosynthesis > salvage biosynthesis

Genes assigned to this bin (1):
- Dexi7A01G0018300
